MapMan bin: Lipid metabolism > lipid trafficking > endoplasmic reticulum-plastid lipid transfer > phospholipid transverse translocation > ALA-ALIS flippase complex > regulatory component ALIS
Species: Chara braunii
Database: MapMan bin assignment (PLAZA 5.0)
Identifier: 5.8.2.1.1.2
Parent bin: Lipid metabolism > lipid trafficking > endoplasmic reticulum-plastid lipid transfer > phospholipid transverse translocation > ALA-ALIS flippase complex

Genes assigned to this bin (4):
CBR_g12615 CBR_g48129 CBR_g6595 CBR_g80039
